Protein modification > phosphorylation (part 2 of 2)
Glycine max, MapMan bin assignment (PLAZA 5.0)

Identifier: 18.4
Parent bin: Protein modification
Child terms with annotated genes: Protein modification > phosphorylation > TKL protein kinase superfamily (1238); Protein modification > phosphorylation > protein kinase (CDC7) (2); Protein modification > phosphorylation > protein kinase (Haspin) (2); Protein modification > phosphorylation > bifunctional protein kinase and mRNA endoribonuclease (IRE) (4); Protein modification > phosphorylation > protein kinase (NAK) (4); Protein modification > phosphorylation > protein kinase (NEK) (16); Protein modification > phosphorylation > protein kinase (SCY1) (2); Protein modification > phosphorylation > protein kinase (TTK) (4); Protein modification > phosphorylation > protein kinase (ULK) (9); Protein modification > phosphorylation > protein kinase (VPS15) (2); Protein modification > phosphorylation > protein kinase (WEE) (2); Protein modification > phosphorylation > STE protein kinase superfamily (102); Protein modification > phosphorylation > protein kinase (TLK) (2); Protein modification > phosphorylation > atypical protein kinase (RIO) (4); Protein modification > phosphorylation > atypical protein kinase (ABC1) (35); Protein modification > phosphorylation > bifunctional cGMP-dependent protein kinase and phosphatase (PKG) (2); Protein modification > phosphorylation > protein tyrosine phosphatase (PTP) superfamily (13); Protein modification > phosphorylation > protein serine/threonine phosphatase superfamily (218); Protein modification > phosphorylation > protein aspartate phosphatase superfamily (32); Protein modification > phosphorylation > protein dual-specifity phosphatase families (15); Protein modification > phosphorylation > CMGC protein kinase superfamily (170); Protein modification > phosphorylation > CK protein kinase superfamily (32); Protein modification > phosphorylation > CAMK protein kinase superfamily (174); Protein modification > phosphorylation > AGC protein kinase superfamily (62); Protein modification > phosphorylation > protein kinase (Aurora) (4); Protein modification > phosphorylation > protein kinase (BUB) (2); Protein modification > phosphorylation > protein kinase (BUD32) (3)

Protein modification > phosphorylation > STE protein kinase superfamily, continued:
LOC100802174 LOC100803026 LOC100803471 LOC100804100 LOC100804179 LOC100804518 LOC100804995 LOC100806902 LOC100807131 LOC100807414 LOC100807537 LOC100807806 LOC100809602 LOC100809903 LOC100811264 LOC100813122 LOC100813256 LOC100814188 LOC100814422 LOC100816060 LOC100816187 LOC100816259 LOC100816949 LOC100817973 LOC100818126
LOC100818366 LOC100818488 LOC100819177 LOC100819530 LOC100819537 LOC100819665 LOC100819762 LOC100819999 LOC100820176 LOC100820227 LOC100820552 LOC121175054 MAPKK2 MEKK MKK4 WNK1 WNK10 WNK11 WNK12 WNK13 WNK2 WNK3 WNK5 WNK6 WNK7
WNK8 WNK9

Protein modification > phosphorylation > protein kinase (TLK) (2):
- LOC100789927 (serine/threonine-protein kinase TOUSLED)
- LOC100805168 (serine/threonine-protein kinase TOUSLED)

Protein modification > phosphorylation > atypical protein kinase (RIO) (4):
- LOC100799345 (serine/threonine-protein kinase rio1)
- LOC100788569 (LIM domain-containing protein PLIM2c)
- LOC100789490 (serine/threonine-protein kinase rio2)
- LOC100797607 (serine/threonine-protein kinase rio2)

Protein modification > phosphorylation > atypical protein kinase (ABC1) (35):
LOC100775929, LOC100776761, LOC100777976, LOC100779687, LOC100781663, LOC100782151, LOC100783266, LOC100785128, LOC100785756, LOC100786615, LOC100789079, LOC100790292, LOC100791330, LOC100794474, LOC100795543, LOC100796182, LOC100797467, LOC100801705, LOC100802460, LOC100802483, LOC100802638, LOC100802848, LOC100803551, LOC100804500, LOC100804542,
LOC100805603, LOC100807245, LOC100808050, LOC100811652, LOC100813009, LOC100813986, LOC100817043, LOC100819619, LOC100819724, LOC100819754

Protein modification > phosphorylation > bifunctional cGMP-dependent protein kinase and phosphatase (PKG) (2):
LOC100799821, LOC100781992

Protein modification > phosphorylation > protein tyrosine phosphatase (PTP) superfamily (13):
Glyma.20G173900 Glyma.20G221250 LOC100306388 LOC100527219 LOC100785520 LOC100785746 LOC100787713 LOC100791465 LOC100797254 LOC100799968 LOC100808199 LOC100814279 PTP1

Protein modification > phosphorylation > protein serine/threonine phosphatase superfamily (218):
LOC100527622, LOC100778015, LOC100795277, LOC100813306, LOC100803420, LOC100819791, LOC100776787, LOC100804558, LOC102667117, LOC100795156, LOC100782279, LOC100781476, LOC100813073, LOC100799218, LOC100786856, LOC100805081, LOC100804212, LOC100815725, LOC100806083, LOC100820303, LOC100777920, LOC100776356, LOC100785388, LOC100806230, LOC100813333,
LOC100794578, LOC100777448, LOC100816091, LOC100813810, LOC100817449, LOC100801108, LOC100820099, LOC100808283, LOC547661, LOC100781388, LOC100786416, LOC100788093, LOC102662702, LOC100785905, LOC100782003, LOC102666789, LOC100781535, LOC100792998, LOC100814538, LOC100811922, LOC100807302, LOC100801722, LOC100776867, LOC100814087, LOC100797758,
LOC100776518, LOC100795893, LOC100789914, LOC100814123, LOC100778367, LOC100801309, LOC100814799, LOC100807559, LOC100776298, LOC100810751, LOC100799748, LOC100807886, LOC100808597, LOC100798408, LOC100798340, LOC100814349, LOC100775371, LOC100794039, LOC100781390, LOC100815312, LOC100802106, LOC100499713, LOC100789207, LOC100812903, LOC100782648,
LOC100816587, LOC100788149, LOC100810214, LOC100783950, Glyma.12G226100, LOC100811593, LOC100779241, LOC100793293, LOC100796959, LOC100802639, LOC100815245, LOC100782689, LOC100793051, LOC100812326, LOC100819846, LOC100816201, LOC100793667, LOC100775812, LOC100799449, LOC100776048, LOC100817397, LOC100775273, LOC100793000, LOC100819623, LOC100788774,
LOC100791944, LOC100790813, LOC100813157, LOC100804366, LOC100809465, LOC100807531, LOC121172626, LOC100798957, LOC100808669, LOC100812974, LOC100797934, LOC100802851, LOC100780047, LOC100805538, LOC100802657, LOC100811943, LOC100790374, LOC100815902, LOC100805795, LOC100807235, LOC100783603, LOC100787659, LOC100811438, LOC100799440, LOC100783178,
LOC100796862, Glyma.04G016100, LOC100795728, LOC100809663, LOC100802479, LOC100775758, LOC100798308, LOC100806476, Glyma.04G060300, LOC100789934, LOC100795017, LOC100804302, LOC100811658, LOC100808304, LOC100787633, LOC100809958, LOC100794388, LOC100795137, LOC100778298, LOC100785413, LOC100807697, LOC100814772, LOC100804061, LOC100798842, LOC100791754,
LOC102664346, LOC100794630, LOC100820006, LOC100775767, LOC100803764, LOC100788485, LOC100802394, LOC100813138, LOC100809068, LOC100796161, LOC100791655, LOC100807329, LOC100804629, LOC100815724, LOC100781098, LOC100787778, LOC100808198, LOC100808955, LOC100813763, LOC100805030, LOC100814863, LOC100813248, LOC100781949, LOC100775577, LOC100787942,
LOC100779571, LOC100803269, LOC100797292, LOC100807396, LOC100791404, LOC100789058, LOC100810538, LOC100819870, LOC100812137, LOC100790490, Glyma.15G025732, LOC100786941, LOC100784312, LOC100779913, LOC100785874, LOC100807069, LOC100803321, LOC100816262, LOC100781874, LOC100790801, LOC100790406, LOC100778238, LOC100802007, LOC100813740, LOC100813792,
LOC100805281, LOC100791448, LOC100797070, LOC100818568, LOC100779143, LOC100816114, LOC100800232, LOC100818903, LOC100794801, LOC100802159, LOC100815565, LOC100786778, LOC100786790, LOC100811413, LOC100790373, LOC100776795, LOC100810695, LOC100794029

Protein modification > phosphorylation > protein aspartate phosphatase superfamily (32):
- Glyma.13G225100
- Glyma.14G059000
- LOC100775411 (mitochondrial import inner membrane translocase subunit TIM50-like)
- LOC100777842 (RNA polymerase II C-terminal domain phosphatase-like 2)
- LOC100783451 (CTD small phosphatase-like protein 2-like)
- LOC100785033 (RNA polymerase II C-terminal domain phosphatase-like 4)
- LOC100785704 (ubiquitin-like domain-containing CTD phosphatase-like)
- LOC100786318 (uncharacterized LOC100786318)
- LOC100786396 (probable C-terminal domain small phosphatase)
- LOC100786602 (CTD small phosphatase-like protein 2)
- LOC100789209 (RNA polymerase II C-terminal domain phosphatase-like 1)
- LOC100790196 (RNA polymerase II C-terminal domain phosphatase-like 3)
- LOC100791661 (eyes absent homolog)
- LOC100798665 (CTD small phosphatase-like protein 2)
- LOC100798750 (RNA polymerase II C-terminal domain phosphatase-like 3)
- LOC100799315 (eyes absent homolog 4-like)
- LOC100799803 (CTD small phosphatase-like protein 2)
- LOC100800381 (RNA polymerase II C-terminal domain phosphatase-like 4)
- LOC100803155 (mitochondrial import inner membrane translocase subunit TIM50)
- LOC100804307 (CTD small phosphatase-like protein 2)
- LOC100806707 (uncharacterized LOC100806707)
- LOC100806822 (uncharacterized FCP1 homology domain-containing protein C1271.03c)
- LOC100809489 (uncharacterized LOC100809489)
- LOC100810756 (uncharacterized LOC100810756)
- LOC100811605 (RNA polymerase II C-terminal domain phosphatase-like 2)
- LOC100812010 (ubiquitin-like domain-containing CTD phosphatase-like)
- LOC100813300 (uncharacterized LOC100813300)
- LOC100814542 (RNA polymerase II C-terminal domain phosphatase-like 1)
- LOC100816525 (RNA polymerase II C-terminal domain phosphatase-like 1)
- LOC100817297 (ubiquitin-like domain-containing CTD phosphatase 1)
- LOC100819722 (RNA polymerase II C-terminal domain phosphatase-like 1)
- LOC102667366 (uncharacterized FCP1 homology domain-containing protein C1271.03c)

Protein modification > phosphorylation > protein dual-specifity phosphatase families (15):
LOC102661225, LOC100782633, LOC100805738, LOC100806191, LOC100790177, LOC100777406, LOC100806021, Glyma.06G165302, LOC100306342, LOC100799468, LOC100804683, LOC100775448, LOC100808721, LOC100776877, LOC100802311

Protein modification > phosphorylation > CMGC protein kinase superfamily (170):
BIN2, Glyma.07G100200, Glyma.08G050900, Glyma.11G021800, Glyma.13G263600, GSK-3, LOC100127418, LOC100305373, LOC100306031, LOC100775462, LOC100776388, LOC100776564, LOC100776578, LOC100776784, LOC100776854, LOC100776908, LOC100778588, LOC100779413, LOC100779448, LOC100779909, LOC100780095, LOC100780359, LOC100780831, LOC100780860, LOC100781059,
LOC100781115, LOC100781183, LOC100781209, LOC100781650, LOC100781957, LOC100782453, LOC100782603, LOC100782865, LOC100783422, LOC100783988, LOC100784150, LOC100784192, LOC100784315, LOC100784406, LOC100784474, LOC100784523, LOC100784848, LOC100785306, LOC100786225, LOC100786314, LOC100786357, LOC100786458, LOC100786837, LOC100786843, LOC100786931,
LOC100787087, LOC100787268, LOC100787677, LOC100788046, LOC100788131, LOC100788319, LOC100788612, LOC100788727, LOC100788840, LOC100789357, LOC100789359, LOC100790060, LOC100790750, LOC100790917, LOC100791743, LOC100791757, LOC100791829, LOC100791858, LOC100792173, LOC100792524, LOC100792777, LOC100792842, LOC100793033, LOC100793565, LOC100793573,
LOC100793729, LOC100793851, LOC100794990, LOC100795189, LOC100795624, LOC100795659, LOC100795722, LOC100795734, LOC100795755, LOC100795768, LOC100795971, LOC100796152, LOC100796719, LOC100797095, LOC100797975, LOC100798022, LOC100798608, LOC100798863, LOC100798867, LOC100799304, LOC100799387, LOC100799582, LOC100799839, LOC100800878, LOC100801339,
LOC100801808, LOC100801952, LOC100802148, LOC100802451, LOC100802680, LOC100802698, LOC100802929, LOC100803024, LOC100803070, LOC100803293, LOC100803328, LOC100804022, LOC100804452, LOC100804781, LOC100804891, LOC100805055, LOC100805119, LOC100805830, LOC100806839, LOC100807109, LOC100807590, LOC100807756, LOC100807993, LOC100808061, LOC100808571,
LOC100808961, LOC100809984, LOC100810150, LOC100810237, LOC100810714, LOC100810748, LOC100810777, LOC100810838, LOC100810924, LOC100811346, LOC100811724, LOC100811788, LOC100811862, LOC100812800, LOC100812801, LOC100813433, LOC100813528, LOC100814013, LOC100814081, LOC100814156, LOC100814207, LOC100814263, LOC100814438, LOC100814934, LOC100814976,
LOC100815293, LOC100815697, LOC100816047, LOC100817289, LOC100817372, LOC100817795, LOC100817819, LOC100817858, LOC100819318, LOC100819558, LOC100819679, LOC100820098, LOC100820471, LOC547738, LOC548056, MAPK1, MAPK16-4, MAPK2, MPK4A, MPK4B

Protein modification > phosphorylation > CK protein kinase superfamily (32):
- LOC100781494 (casein kinase 1-like protein 6)
- LOC100779936 (casein kinase 1-like protein 3)
- LOC100789031 (casein kinase 1-like protein 6)
- LOC100800869 (casein kinase 1-like protein HD16)
- LOC100784627 (casein kinase 1-like protein 1)
- LOC100807373 (casein kinase 1-like protein HD16)
- LOC100798768 (casein kinase 1-like protein 3)
- LOC100801967 (casein kinase 1-like protein HD16)
- LOC100811567 (casein kinase 1-like protein 1)
- LOC100809220 (casein kinase 1-like protein 12)
- LOC100795570 (casein kinase I)
- LOC100807882 (casein kinase 1-like protein 6)
- LOC100790721 (casein kinase 1-like protein 10)
- LOC100779382 (casein kinase 1-like protein HD16)
- LOC100783824 (casein kinase 1-like protein 6)
- LOC100782913 (casein kinase 1-like protein 3)
- LOC100805890 (casein kinase 1-like protein 3)
- LOC100787808 (casein kinase 1-like protein 1)
- LOC100778855 (casein kinase 1-like protein HD16)
- LOC100819017 (casein kinase 1-like protein 2)
- LOC100803733 (casein kinase 1-like protein HD16)
- LOC100804897 (casein kinase 1-like protein 10)
- LOC100810377 (casein kinase 1-like protein 4)
- LOC100819969 (casein kinase 1-like protein HD16)
- LOC100800125 (casein kinase 1-like protein HD16)
- LOC100800342 (casein kinase 1-like protein 3)
- LOC100785851 (casein kinase 1-like protein 1)
- LOC100778165 (casein kinase 1-like protein 2)
- LOC100783819 (casein kinase 1-like protein HD16)
- LOC100799630 (casein kinase 1-like protein HD16)
- LOC100792736 (casein kinase I)
- LOC100786777 (casein kinase 1-like protein 1)

Protein modification > phosphorylation > CAMK protein kinase superfamily (174):
LOC100815651, Glyma.18G202100, LOC100813232, LOC100799169, LOC100805688, LOC100796687, LOC100800415, LOC100794136, LOC100781111, LOC100776013, LOC100820422, LOC100786389, CDPK-BETA, LOC100781666, LOC100784566, LOC100790745, LOC100807567, LOC100814720, PPCK1, LOC100792058, LOC100804244, LOC100815681, LOC100790133, LOC100776088, LOC100801716,
LOC100817713, LOC100801399, LOC100794568, LOC100780629, SNRK1, LOC100801175, LOC100780887, LOC100779316, LOC100776754, CDPK-GAMMA, LOC100801834, LOC100812843, LOC100818929, LOC100778173, LOC100808536, LOC100818156, LOC100812424, LOC100816254, LOC100805710, LOC100786190, LOC100807927, LOC100811923, Glyma.10G001700, LOC100796253, LOC100819061,
LOC100814847, LOC100788440, Glyma.02G235100, LOC100790905, LOC100801753, LOC100800559, LOC100785077, LOC100804018, LOC100775885, LOC100788327, LOC100784173, LOC100812388, LOC100798651, LOC100790062, LOC100779500, LOC100777468, SPK-4, LOC100811596, LOC100814475, LOC100807672, LOC100806949, LOC100800376, LOC100807940, PPCK2, LOC100812259,
LOC100788662, SPK-1, LOC100783251, LOC100815320, LOC100816735, LOC100786269, LOC100806678, LOC102666917, LOC100817249, LOC100809324, LOC100812729, LOC547644, LOC100793276, LOC100783967, LOC100793165, LOC100806771, LOC100810319, Glyma.14G040200, LOC100811380, LOC100801065, LOC100796256, LOC100794478, LOC100788245, LOC100812316, LOC100804752,
LOC100783922, LOC100809977, LOC100788746, LOC100811585, LOC100811834, LOC100808399, LOC100778117, LOC100804702, LOC100787825, LOC100779991, LOC100803313, LOC100784786, LOC100807981, LOC100805961, PPCK4, CDPK, LOC100777096, LOC100815721, LOC100786097, LOC100780478, LOC732616, LOC100779935, LOC100816625, LOC100793377, SNRK1.1,
LOC100803631, LOC100794566, LOC100780524, LOC100806762, LOC100797846, LOC100777218, SPK-3, LOC100789178, Glyma.04G061500, LOC100817321, LOC100783079, LOC100803787, LOC100783262, LOC100800664, LOC100798913, LOC100786078, LOC100785444, LOC100791002, LOC100810976, SPK-2, LOC100788568, LOC100777497, LOC100797449, LOC100794177, LOC102661902,
LOC100794852, LOC100816157, LOC100816859, LOC100782714, LOC100809838, LOC100792610, Glyma.17G260900, LOC100790443, LOC100789052, PPCK3, LOC100815088, LOC100803625, LOC102667541, LOC100814655, LOC100798091, LOC100798941, LOC100781355, LOC100781819, LOC100805954, LOC100819792, LOC100819351, LOC100785692, LOC100813117, LOC100778471

Protein modification > phosphorylation > AGC protein kinase superfamily (62):
- LOC100784301 (serine/threonine-protein kinase RHS3)
- LOC100801891 (3-phosphoinositide-dependent protein kinase 2)
- S6K1A (S6 Kinase 1)
- LOC100782070 (serine/threonine-protein kinase UCN)
- LOC100802402 (protein kinase PVPK-1)
- LOC100815910 (serine/threonine-protein kinase D6PKL1)
- LOC100792314 (serine/threonine-protein kinase D6PK)
- LOC100783095 (serine/threonine-protein kinase tricornered)
- LOC100798259 (serine/threonine-protein kinase AtPK2/AtPK19-like)
- LOC100815359 (serine/threonine-protein kinase D6PKL1)
- LOC100817565 (phototropin-1)
- LOC100804783 (phototropin-2)
- LOC100784955 (serine/threonine-protein kinase D6PKL1)
- LOC100805455 (serine/threonine-protein kinase tricornered)
- LOC100803509 (serine/threonine-protein kinase AtPK2/AtPK19)
- LOC100817975 (probable serine/threonine protein kinase IRE)
- LOC100795536 (protein kinase PINOID)
- LOC100819001 (serine/threonine-protein kinase RHS3)
- S6K1B (S6 Kinase 1)
- LOC100777988 (protein kinase PINOID 2)
- LOC100778383 (serine/threonine-protein kinase WAG1)
- LOC100803708 (serine/threonine-protein kinase D6PK)
- LOC100805439 (serine/threonine-protein kinase tricornered)
- LOC100817778 (serine/threonine-protein kinase WAG1)
- LOC100779528 (serine/threonine-protein kinase tricornered)
- LOC100820558 (serine/threonine-protein kinase tricornered)
- LOC100785281 (serine/threonine-protein kinase UCNL)
- LOC100798088 (serine/threonine-protein kinase D6PKL2)
- LOC100776796 (phototropin-1)
- LOC100805940 (serine/threonine-protein kinase tricornered)
- LOC100802592 (serine/threonine-protein kinase D6PKL1)
- LOC100783286 (serine/threonine-protein kinase tricornered)
- LOC100800019 (serine/threonine-protein kinase D6PK)
- LOC100810909 (protein kinase PVPK-1)
- LOC100814085 (serine/threonine-protein kinase tricornered)
- LOC100802613 (serine/threonine-protein kinase UCNL)
- LOC100812077 (protein kinase PVPK-1)
- LOC100820096 (phototropin-2)
- LOC100804524 (phototropin-1)
- LOC100781770 (serine/threonine-protein kinase tricornered)
- LOC100792120 (serine/threonine-protein kinase D6PKL1)
- LOC100818352 (serine/threonine-protein kinase D6PK)
- LOC100789649 (serine/threonine-protein kinase tricornered)
- LOC100802487 (serine/threonine-protein kinase OXI1)
- LOC100815648 (protein kinase PINOID)
- LOC100800825 (serine/threonine-protein kinase AtPK2/AtPK19)
- LOC100811359 (serine/threonine-protein kinase tricornered)
- LOC100802478 (serine/threonine-protein kinase AGC1-7)
- LOC100789339 (serine/threonine-protein kinase D6PKL1)
- LOC100815717 (serine/threonine-protein kinase tricornered)
- LOC100781600 (serine/threonine-protein kinase D6PKL2)
- LOC100788780 (3-phosphoinositide-dependent protein kinase 2)
- LOC100816852 (probable serine/threonine protein kinase IREH1)
- LOC100813693 (serine/threonine-protein kinase OXI1)
- LOC100802177 (serine/threonine-protein kinase tricornered)
- LOC100775924 (protein kinase PINOID 2)
- LOC100776995 (probable serine/threonine protein kinase IREH1)
- LOC100787216 (protein kinase PINOID 2)
- LOC100806311 (probable serine/threonine protein kinase IRE)
- LOC100813470 (serine/threonine-protein kinase D6PKL1)
- LOC100795087 (serine/threonine-protein kinase tricornered)
- LOC100785773 (serine/threonine-protein kinase OXI1)

Protein modification > phosphorylation > protein kinase (Aurora) (4):
LOC100775451, LOC100803678, LOC100775802, LOC100800111

Protein modification > phosphorylation > protein kinase (BUB) (2):
LOC100802272 LOC100783171

Protein modification > phosphorylation > protein kinase (BUD32) (3):
- Glyma.02G191000
- LOC100782376 (TP53-regulating kinase-like)
- LOC100813383 (TP53-regulating kinase-like)
